Solute transport > carrier-mediated transport > APC superfamily > AAAP family > auxin transporter (AUX/LAX)
Carica papaya, MapMan bin assignment (PLAZA 5.0)

Identifier: 24.2.3.4.5
Parent bin: Solute transport > carrier-mediated transport > APC superfamily > AAAP family

Genes assigned to this bin (4):
Cpa.g.sc37.169, Cpa.g.sc1125.1, Cpa.g.sc36.16, Cpa.g.sc19.209
